Organism: Brassica napus
Source: MapMan bin assignment (PLAZA 5.0)

Genes assigned to this bin (3):
- A02p04370
- A10p21790
- C02p09220

MapMan bin: Cytoskeleton organisation > microtubular network > microtubule Tubulin heterodimer formation > Augmin gamma-Tubulin Ring Complex recruiting complex > component AUG7
Identifier: 20.1.2.2.7
Parent bin: Cytoskeleton organisation > microtubular network > microtubule Tubulin heterodimer formation > Augmin gamma-Tubulin Ring Complex recruiting complex
